GOLGA2: predicted functional interactions
Reactome functional interaction network. Organism: Homo sapiens.

GOLGA2 has a predicted functional interaction (classifier score) with ATG16L1 (0.91), ERGIC2 (0.89), RAB33B (0.89), RAB6A (0.89), TRIP11 (0.89).